Organism: Mimulus guttatus
Source: PlantRegMap
Method: promoter motif matches that lie in conserved elements or pass the FunTFBS conservation filter

Targets with a functional binding site (FunTFBS) (5):
Migut.C00631 Migut.D00912 Migut.H00045 Migut.H00046 Migut.I01130

Targets with a motif in a conserved element (40):
Migut.A00261, Migut.A00807, Migut.A00811, Migut.A00926, Migut.B00172, Migut.B00502, Migut.B01039, Migut.B01408, Migut.C00340, Migut.C00621, Migut.D00321, Migut.D01433, Migut.D01531, Migut.F00272, Migut.F00969, Migut.F01688, Migut.F02031, Migut.G00086, Migut.G00123, Migut.G00968, Migut.H00328, Migut.H00410, Migut.H00862, Migut.H01273, Migut.H01516,
Migut.I00903, Migut.J00178, Migut.J01237, Migut.K00551, Migut.K01409, Migut.L01542, Migut.M00193, Migut.M00397, Migut.M00815, Migut.M00965, Migut.M01083, Migut.N01345, Migut.N01487, Migut.N02811, Migut.N03281

Regulon: Migut.D01478 targets
